Isopentenyl diphosphate biosynthesis via DXP pathway in Steinernema glaseri

Class: Isoprenoid biosynthesis. Proteins placed by automatic annotation (unreviewed entries).

Sub-pathway: isopentenyl diphosphate from 1-deoxy-D-xylulose 5-phosphate
Step 1 of 6: 1-deoxy-D-xylulose-5-phosphate reductoisomerase (EC 1.1.1.267). Genes: A0A1I7YI71, A0A1I8ALY7
  2-C-methyl-D-erythritol 4-phosphate + NADP(+) = 1-deoxy-D-xylulose 5-phosphate + NADPH + H(+) [RHEA:13717]
